A KEGG organism pathway
Organism: Vibrio cyclitrophicus (Prokaryotes > Bacteria > other Gammaproteobacteria > Vibrio)
Projected from a reference pathway through KEGG orthologs, so not all of it need apply to this organism.

## Reaction sequence 1
1) 5-Phospho-alpha-D-ribose 1-diphosphate <=> 1-(5-Phospho-D-ribosyl)-ATP. 1-(5-Phospho-D-ribosyl)-ATP + Diphosphate <=> ATP + 5-Phospho-alpha-D-ribose 1-diphosphate (R01071, EC 2.4.2.17). Catalysed by ATP phosphoribosyltransferase: hisG (FAZ90_09665).
2) 1-(5-Phospho-D-ribosyl)-ATP => Phosphoribosyl-AMP. 1-(5-Phospho-D-ribosyl)-ATP + H2O <=> Phosphoribosyl-AMP + Diphosphate (R04035, EC 3.6.1.31). Catalysed by phosphoribosyl-AMP cyclohydrolase / phosphoribosyl-ATP pyrophosphohydrolase: FAZ90_09630.
3) Phosphoribosyl-AMP => 5-(5-Phospho-D-ribosylaminoformimino)-1-(5-phosphoribosyl)-imidazole-4-carboxamide. Phosphoribosyl-AMP + H2O <=> 5-(5-Phospho-D-ribosylaminoformimino)-1-(5-phosphoribosyl)-imidazole-4-carboxamide (R04037, EC 3.5.4.19). Catalysed by phosphoribosyl-AMP cyclohydrolase / phosphoribosyl-ATP pyrophosphohydrolase: FAZ90_09630.
4) 5-(5-Phospho-D-ribosylaminoformimino)-1-(5-phosphoribosyl)-imidazole-4-carboxamide <=> N-(5'-Phospho-D-1'-ribulosylformimino)-5-amino-1-(5''-phospho-D-ribosyl)-4-imidazolecarboxamide (R04640, EC 5.3.1.16). Catalysed by phosphoribosylformimino-5-aminoimidazole carboxamide ribotide isomerase: hisA (FAZ90_09640).
5) N-(5'-Phospho-D-1'-ribulosylformimino)-5-amino-1-(5''-phospho-D-ribosyl)-4-imidazolecarboxamide => D-erythro-1-(Imidazol-4-yl)glycerol 3-phosphate. N-(5'-Phospho-D-1'-ribulosylformimino)-5-amino-1-(5''-phospho-D-ribosyl)-4-imidazolecarboxamide + L-Glutamine <=> D-erythro-1-(Imidazol-4-yl)glycerol 3-phosphate + 1-(5'-Phosphoribosyl)-5-amino-4-imidazolecarboxamide + L-Glutamate (R04558, EC 4.3.2.10). Catalysed by imidazole glycerol-phosphate synthase subunit HisF: hisF (FAZ90_09635); imidazole glycerol-phosphate synthase subunit HisH: hisH (FAZ90_09645).
6) D-erythro-1-(Imidazol-4-yl)glycerol 3-phosphate => 3-(Imidazol-4-yl)-2-oxopropyl phosphate. D-erythro-1-(Imidazol-4-yl)glycerol 3-phosphate <=> 3-(Imidazol-4-yl)-2-oxopropyl phosphate + H2O (R03457, EC 4.2.1.19). Catalysed by imidazoleglycerol-phosphate dehydratase / histidinol-phosphatase: hisB (FAZ90_09650).
7) 3-(Imidazol-4-yl)-2-oxopropyl phosphate <=> L-Histidinol phosphate. L-Histidinol phosphate + 2-Oxoglutarate <=> 3-(Imidazol-4-yl)-2-oxopropyl phosphate + L-Glutamate (R03243, EC 2.6.1.9). Catalysed by histidinol-phosphate aminotransferase: hisC (FAZ90_05815), FAZ90_09655.
8) L-Histidinol phosphate => L-Histidinol. L-Histidinol phosphate + H2O <=> L-Histidinol + Orthophosphate (R03013, EC 3.1.3.15). Catalysed by imidazoleglycerol-phosphate dehydratase / histidinol-phosphatase: hisB.
9) L-Histidinol => L-Histidinal. L-Histidinol + NAD+ <=> L-Histidinal + NADH + H+ (R03012, EC 1.1.1.23). Catalysed by histidinol dehydrogenase: hisD (FAZ90_09660).
10) L-Histidinal => L-Histidine. L-Histidinal + H2O + NAD+ <=> L-Histidine + NADH + H+ (R01163, EC 1.1.1.23). Catalysed by histidinol dehydrogenase: hisD.

## Reaction sequence 2 (genes listed for only part of it)
1) L-Histidine => Urocanate. L-Histidine <=> Urocanate + Ammonia (R01168, EC 4.3.1.3). Catalysed by histidine ammonia-lyase: hutH (FAZ90_06305), FAZ90_11110.
2) Urocanate => 4-Imidazolone-5-propanoate. 4-Imidazolone-5-propanoate <=> Urocanate + H2O (R02914, EC 4.2.1.49). Catalysed by urocanate hydratase: FAZ90_06310.
3) 4-Imidazolone-5-propanoate => N-Formimino-L-glutamate. 4-Imidazolone-5-propanoate + H2O <=> N-Formimino-L-glutamate (R02288, EC 3.5.2.7). Catalysed by imidazolonepropionase: FAZ90_06320.
4) N-Formimino-L-glutamate => N-Formyl-L-glutamate. Reaction R02286. No gene is listed for this step.
5) N-Formyl-L-glutamate => L-Glutamate. Reaction R00525. No gene is listed for this step.
* Alternative to steps 4-5: N-Formimino-L-glutamate => L-Glutamate. N-Formimino-L-glutamate + H2O <=> L-Glutamate + Formamide (R02285, EC 3.5.3.8). Catalysed by formiminoglutamase: FAZ90_06315.

## Further reactions
* N-Formyl-L-aspartate => L-Aspartate. N-Formyl-L-aspartate + H2O <=> Formate + L-Aspartate (R00526, EC 3.5.1.15). Catalysed by aspartoacylase: FAZ90_08550.

This pathway is Histidine metabolism - Vibrio cyclitrophicus.
KEGG pathway vcc00340
Class: Metabolism > Amino acid metabolism

## Modules complete in this genome
* Histidine biosynthesis, PRPP => histidine (M00026)
* Histidine degradation, histidine => N-formiminoglutamate => glutamate (M00045)
